D-alanine biosynthesis in Nonlabens tegetincola

Class: Amino-acid biosynthesis. Proteins placed by automatic annotation (unreviewed entries).

Sub-pathway: D-alanine from L-alanine
Step 1 of 1: alanine racemase (EC 5.1.1.1). Genes: JCM19294_2615 (A0A090Q290)
  L-alanine = D-alanine [RHEA:20249]
